Organism: Methylobacterium mesophilicum SR1.6/6. Proteins placed by automatic annotation (unreviewed entries).

Sub-pathway: AMP from ADP
Step 1 of 1: adenylate kinase (EC 2.7.4.3). Genes: adk (MMSR116_23195, A0A6B9FPD9)
  AMP + ATP = 2 ADP [RHEA:12973]

Sub-pathway: AMP from adenine
Step 1 of 1: adenine phosphoribosyltransferase (EC 2.4.2.7). Genes: apt (MMSR116_30750, A0A6B9FT81)
  AMP + diphosphate = 5-phospho-alpha-D-ribose 1-diphosphate + adenine [RHEA:16609]

Pathway: AMP biosynthesis via salvage pathway (purine metabolism) in Methylobacterium mesophilicum SR1.6/6.
